Carbapenem biosynthesis - Ammonicoccus fulvus
KEGG pathway afuv00332
Organism: Ammonicoccus fulvus (Prokaryotes > Bacteria > Actinomycetota > Ammonicoccus)
The steps and any description are KEGG's general ones. This genome's genes are matched to them by orthology.
Class: Metabolism > Biosynthesis of other secondary metabolites

[Reactions]
- L-Glutamate => L-Glutamyl 5-phosphate. ATP + L-Glutamate <=> ADP + L-Glutamyl 5-phosphate (R00239, EC 2.7.2.11). Catalysed by glutamate 5-kinase: proB (AADG42_06930).
- L-Glutamyl 5-phosphate => L-Glutamate 5-semialdehyde. L-Glutamate 5-semialdehyde + Orthophosphate + NADP+ <=> L-Glutamyl 5-phosphate + NADPH + H+ (R03313, EC 1.2.1.41). Catalysed by glutamate-5-semialdehyde dehydrogenase: AADG42_06970.
